# Novobiocin biosynthesis - Cellulomonas xiejunii
KEGG pathway cxie00401
Organism: Cellulomonas xiejunii (Prokaryotes > Bacteria > Actinomycetota > Cellulomonas)
The steps and any description are KEGG's general ones. This genome's genes are matched to them by orthology.
Class: Metabolism > Biosynthesis of other secondary metabolites

Reactions
- L-Tyrosine <=> 3-(4-Hydroxyphenyl)pyruvate. L-Tyrosine + 2-Oxoglutarate <=> 3-(4-Hydroxyphenyl)pyruvate + L-Glutamate (R00734, EC 2.6.1.1, 2.6.1.9). Catalysed by aspartate aminotransferase: NP048_13550; histidinol-phosphate aminotransferase: NP048_08000, hisC (NP048_17705).
- Prephenate => 3-(4-Hydroxyphenyl)pyruvate. Prephenate + NAD+ <=> 3-(4-Hydroxyphenyl)pyruvate + CO2 + NADH + H+ (R01728, EC 1.3.1.12). Catalysed by prephenate dehydrogenase: NP048_09785.
